Lipoprotein biosynthesis (signal peptide cleavage) in Kineococcus aurantiacus

Class: Protein modification. Proteins placed by automatic annotation (unreviewed entries).

Other members. Genes: lspA (BJ968_000562, A0A7Y9ASJ6)
